A KEGG organism pathway
Organism: Bathymodiolus thermophilus thioautotrophic gill symbiont (Prokaryotes > Bacteria > other Gammaproteobacteria > unclassified Gammaproteobacteria)
Derived from the reference map by orthology, which does not show that the pathway is active here.

Genes:
- MS2017_0455: DNA-directed RNA polymerase subunit beta [K03043; EC 2.7.7.6]
- MS2017_0456: DNA-directed RNA polymerase subunit beta' [K03046; EC 2.7.7.6]
- MS2017_1826: DNA-directed RNA polymerase subunit alpha [K03040; EC 2.7.7.6]
- MS2017_1430: DNA-directed RNA polymerase subunit omega [K03060; EC 2.7.7.6]

Name of this pathway: RNA polymerase - Bathymodiolus thermophilus thioautotrophic gill symbiont
KEGG pathway bthg03020
Class: Genetic Information Processing > Transcription
